Organism: Rathayibacter toxicus. Proteins placed by automatic annotation (unreviewed entries).

Sub-pathway: UDP-alpha-D-glucuronate from UDP-alpha-D-glucose
Step 1 of 1: UDP-glucose 6-dehydrogenase (EC 1.1.1.22). Genes: VT73_07825 (A0A0C5BTX5)
  UDP-alpha-D-glucose + 2 NAD(+) + H2O = UDP-alpha-D-glucuronate + 2 NADH + 3 H(+) [RHEA:23596]

Pathway: UDP-alpha-D-glucuronate biosynthesis (nucleotide-sugar biosynthesis) in Rathayibacter toxicus.
